Pathway: Galactose metabolism - Prevotella heparinolytica
KEGG pathway bhf00052
Organism: Prevotella heparinolytica (Prokaryotes > Bacteria > Bacteroidota > Bacteroides)
Projected from a reference pathway through KEGG orthologs, so not all of it need apply to this organism.
Class: Metabolism > Carbohydrate metabolism

UDP-Galf biosynthesis, UDP-Glc => UDP-Galf (module M01004, complete in this genome)
(1) UDP-glucose <=> UDP-alpha-D-galactose (R00291, EC 5.1.3.2). Catalysed by UDP-glucose 4-epimerase: galE (C3V43_03390).
(2) UDP-alpha-D-galactose <=> UDP-alpha-D-galactofuranose (R00505, EC 5.4.99.9). Catalysed by UDP-galactopyranose mutase: glf (C3V43_10110).

Galactose degradation, Leloir pathway, galactose => alpha-D-glucose-1P (module M00632, partly present)
(1) D-Galactose <=> alpha-D-Galactose (R10619, EC 5.1.3.3). Catalysed by aldose 1-epimerase: C3V43_00325, C3V43_04830, C3V43_01970.
(2) alpha-D-Galactose => alpha-D-Galactose 1-phosphate. ATP + alpha-D-Galactose <=> ADP + alpha-D-Galactose 1-phosphate (R01092, EC 2.7.1.6). Catalysed by galactokinase: galK (C3V43_01960).
(3) alpha-D-Galactose 1-phosphate + UDP-glucose <=> UDP-alpha-D-galactose + D-Glucose 1-phosphate. Reaction R00955. No gene is listed for this step.
(4) UDP-alpha-D-galactose <=> UDP-glucose. Reaction R00291 (galE), as in step 1 of module M01004.

Further reactions
D-Tagatose 6-phosphate <=> D-Tagatose 1,6-bisphosphate. D-Tagatose 6-phosphate + ATP <=> D-Tagatose 1,6-bisphosphate + ADP (R03236, EC 2.7.1.11). Catalysed by 6-phosphofructokinase 1: pfkA (C3V43_05840); ATP-dependent phosphofructokinase / diphosphate-dependent phosphofructokinase: C3V43_10045.
D-Tagatose 6-phosphate <=> D-Tagatose 1,6-bisphosphate. CTP + D-Tagatose 6-phosphate <=> CDP + D-Tagatose 1,6-bisphosphate (R03237, EC 2.7.1.11). Catalysed by 6-phosphofructokinase 1: pfkA.
D-Tagatose 6-phosphate <=> D-Tagatose 1,6-bisphosphate. UTP + D-Tagatose 6-phosphate <=> UDP + D-Tagatose 1,6-bisphosphate (R03238, EC 2.7.1.11). Catalysed by 6-phosphofructokinase 1: pfkA.
D-Tagatose 6-phosphate <=> D-Tagatose 1,6-bisphosphate. ITP + D-Tagatose 6-phosphate <=> IDP + D-Tagatose 1,6-bisphosphate (R03239, EC 2.7.1.11). Catalysed by 6-phosphofructokinase 1: pfkA.
Galactitol => Galactitol 1-phosphate. Galactitol + Protein N(pi)-phospho-L-histidine <=> Galactitol 1-phosphate + Protein histidine (R05570, EC 2.7.1.200). Catalysed by galactitol PTS system EIIC component: C3V43_00575.
Lactose => alpha-D-Glucose + D-Galactose. Lactose + H2O <=> alpha-D-Glucose + D-Galactose (R01678, EC 3.2.1.23). Catalysed by beta-galactosidase: C3V43_03980, C3V43_08325, C3V43_08715, C3V43_10395, C3V43_10415, C3V43_14520, C3V43_11490.
alpha-D-Glucose <=> alpha-D-Glucose 6-phosphate. ATP + alpha-D-Glucose <=> ADP + alpha-D-Glucose 6-phosphate (R01786, EC 2.7.1.2). Catalysed by glucokinase: C3V43_05935, C3V43_06095, C3V43_00375.
Galactan => D-Galactose. Galactan + H2O <=> D-Galactose + Galactan (R01105, EC 3.2.1.23). Catalysed by beta-galactosidase: C3V43_03980, C3V43_08325, C3V43_08715, C3V43_10395, C3V43_10415, C3V43_14520, C3V43_11490.
alpha-D-Galactosyl-(1->3)-1D-myo-inositol <=> D-Galactose + myo-Inositol. alpha-D-Galactosyl-(1->3)-1D-myo-inositol + H2O <=> myo-Inositol + D-Galactose (R01194, EC 3.2.1.22). Catalysed by alpha-galactosidase: C3V43_13435.
Raffinose => Sucrose. Raffinose + H2O <=> D-Galactose + Sucrose (R01103, EC 3.2.1.22). Catalysed by alpha-galactosidase: C3V43_13435.
Sucrose => D-Glucose + D-Fructose. Sucrose + H2O <=> D-Fructose + D-Glucose (R00801, EC 3.2.1.26). Catalysed by beta-fructofuranosidase: C3V43_12045.
Raffinose => Melibiose. Raffinose + H2O <=> Melibiose + D-Fructose (R02410, EC 3.2.1.26). Catalysed by beta-fructofuranosidase: C3V43_12045.
Melibiose => D-Galactose + D-Glucose. Melibiose + H2O <=> D-Galactose + D-Glucose (R01101, EC 3.2.1.22). Catalysed by alpha-galactosidase: C3V43_13435.
Stachyose => D-Galactose + Raffinose. Stachyose + H2O <=> Raffinose + D-Galactose (R03634, EC 3.2.1.22). Catalysed by alpha-galactosidase: C3V43_13435.
Stachyose => D-Gal alpha 1->6D-Gal alpha 1->6D-Glucose. Stachyose + H2O <=> D-Gal alpha 1->6D-Gal alpha 1->6D-Glucose + D-Fructose (R03635, EC 3.2.1.26). Catalysed by beta-fructofuranosidase: C3V43_12045.
D-Gal alpha 1->6D-Gal alpha 1->6D-Glucose => Melibiose + D-Galactose. D-Gal alpha 1->6D-Gal alpha 1->6D-Glucose + H2O <=> D-Galactose + Melibiose (R05549, EC 3.2.1.22). Catalysed by alpha-galactosidase: C3V43_13435.
D-Glucose 1-phosphate <=> alpha-D-Glucose 6-phosphate (R00959, EC 5.4.2.2). Catalysed by phosphoglucomutase: C3V43_13285.
3-beta-D-Galactosyl-sn-glycerol <=> Glycerol + D-Galactose. 3-beta-D-Galactosyl-sn-glycerol + H2O <=> D-Galactose + Glycerol (R01104, EC 3.2.1.22). Catalysed by alpha-galactosidase: C3V43_13435.
Epimelibiose <=> D-Mannose + D-Galactose. Epimelibiose + H2O <=> D-Mannose + D-Galactose (R01329, EC 3.2.1.22). Catalysed by alpha-galactosidase: C3V43_13435.
Melibiitol <=> D-Sorbitol + D-Galactose. Melibiitol + H2O <=> D-Sorbitol + D-Galactose (R02926, EC 3.2.1.22). Catalysed by alpha-galactosidase: C3V43_13435.

Modules complete in this genome
UDP-Galf biosynthesis, UDP-Glc => UDP-Galf (M01004)
